One subsystem of EMBL GEMs Fortiea contorta PCC 7126, a genome-scale metabolic model of Fortiea contorta PCC 7126: 3 reactions and 2 genes.
The model file names no subsystems; reactions are grouped by the subsystem or pathway that their identifiers have in BiGG, VMH, KEGG or MetaCyc, so a group may be only a fragment of its pathway.

reaction | equation | compartment | EC | gene rule | PMID
HSDx | L-Homoserine + NAD+ <-> L-Aspartate 4-semialdehyde + H+ + NADH | cytosol | 1.1.1.3 | WP_017651921.1 | -
L-allo-Threonine Aldolase | L-Allo-threonine -> Acetaldehyde + Glycine | cytosol | 4.1.2.5 | WP_017654346.1 | -
Threonine aldolase | L-Threonine -> Acetaldehyde + Glycine | cytosol | 4.1.2.5 | WP_017654346.1 | -

Subsystem: Glycine, serine, alanine, and threonine metabolism